DNA replication in Parasitella parasitica

Class: Genetic information processing. Proteins placed by automatic annotation (unreviewed entries).

Member: ribonucleoside-diphosphate reductase (EC 1.17.4.1). Genes: PARPA_01660.1 scaffold 1359 (A0A0B7MZK4), PARPA_05317.1 scaffold 16736 (A0A0B7MZN6), PARPA_06046.1 scaffold 20697 (A0A0B7N9R2), PARPA_09527.1 scaffold 36791 (A0A0B7NA05)
  a 2'-deoxyribonucleoside 5'-diphosphate + [thioredoxin]-disulfide + H2O = a ribonucleoside 5'-diphosphate + [thioredoxin]-dithiol [RHEA:23252]
